# Lipopolysaccharide biosynthesis - Pseudomonas berkeleyensis MSPm1
KEGG pathway pber00540
Organism: Pseudomonas berkeleyensis MSPm1
Derived from the reference map by orthology, which does not show that the pathway is active here.
Only part of this genome's gene assignments is listed here.
Class: Metabolism > Glycan biosynthesis and metabolism

[Reactions]
  UDP-2,3-bis(3-hydroxytetradecanoyl)glucosamine + Lipid X => Lipid A disaccharide. UDP-2,3-bis(3-hydroxytetradecanoyl)glucosamine + Lipid X <=> UDP + Lipid A disaccharide (R04606, EC 2.4.1.182). Catalysed by lipid-A-disaccharide synthase: lpxB (HS968_08745).
